A KEGG organism pathway
Organism: Methanocorpusculum labreanum (Prokaryotes > Archaea > Methanobacteriota > Methanocorpusculum)
Derived from the reference map by orthology, which does not show that the pathway is active here.

## Genes
Mlab_1162: DNA-directed RNA polymerase, subunit B' [K03044; EC 2.7.7.6]
Mlab_1163: DNA-directed RNA polymerase, subunit B' [K03045; EC 2.7.7.6]
Mlab_1161: DNA-directed RNA polymerase, subunit A' [K03041; EC 2.7.7.6]
Mlab_1160: DNA-directed RNA polymerase, subunit A'' [K03042; EC 2.7.7.6]
Mlab_1244: DNA-directed RNA polymerase, subunit D [K03047; EC 2.7.7.6]
Mlab_1248: DNA-directed RNA polymerase, subunit L [K03056; EC 2.7.7.6]
Mlab_0658: DNA-directed RNA polymerase, subunit E' [K03049; EC 2.7.7.6]
Mlab_1569: DNA-directed RNA polymerase, subunit F [K03051; EC 2.7.7.6]
Mlab_1164: DNA-directed RNA polymerase, subunit H [K03053; EC 2.7.7.6]
Mlab_1239: RNA polymerase Rpb6 [K03055; EC 2.7.7.6]
Mlab_1240: DNA-directed RNA polymerase, subunit N [K03058; EC 2.7.7.6]

The pathway described above: RNA polymerase - Methanocorpusculum labreanum
KEGG pathway mla03020
Class: Genetic Information Processing > Transcription
